Purine nucleoside salvage in Mycobacterium innocens

Class: Purine metabolism. Proteins placed by automatic annotation (unreviewed entries).

Member: purine-nucleoside phosphorylase (EC 2.4.2.1). Genes: punA (LAUMK13_01030, A0A498PTM6)
  a purine 2'-deoxy-D-ribonucleoside + phosphate = a purine nucleobase + 2-deoxy-alpha-D-ribose 1-phosphate [RHEA:36431]
